Pathway: Phenylalanine, tyrosine and tryptophan biosynthesis - Moritella marina
KEGG pathway mmaa00400
Organism: Moritella marina (Prokaryotes > Bacteria > other Gammaproteobacteria > Moritella)
Genes are placed on KEGG's reference pathway by orthology. The organism may not use every step.
Class: Metabolism > Amino acid metabolism

Shikimate pathway, phosphoenolpyruvate + erythrose-4P => chorismate (module M00022, complete in this genome):
1) Phosphoenolpyruvate + D-Erythrose 4-phosphate => 2-Dehydro-3-deoxy-D-arabino-heptonate 7-phosphate. Phosphoenolpyruvate + D-Erythrose 4-phosphate + H2O <=> 2-Dehydro-3-deoxy-D-arabino-heptonate 7-phosphate + Orthophosphate (R01826, EC 2.5.1.54). Catalysed by 3-deoxy-7-phosphoheptulonate synthase: aroG (FR932_04495), FR932_16625, FR932_00945.
2) 2-Dehydro-3-deoxy-D-arabino-heptonate 7-phosphate => 3-Dehydroquinate. 2-Dehydro-3-deoxy-D-arabino-heptonate 7-phosphate <=> 3-Dehydroquinate + Orthophosphate (R03083, EC 4.2.3.4). Catalysed by 3-dehydroquinate synthase: aroB (FR932_19480).
3) 3-Dehydroquinate <=> 3-Dehydroshikimate. 3-Dehydroquinate <=> 3-Dehydroshikimate + H2O (R03084, EC 4.2.1.10). Catalysed by 3-dehydroquinate dehydratase II: aroQ (FR932_15905).
4) 3-Dehydroshikimate <=> Shikimate. Shikimate + NADP+ <=> 3-Dehydroshikimate + NADPH + H+ (R02413, EC 1.1.1.25). Catalysed by shikimate dehydrogenase: aroE (FR932_18385).
5) Shikimate => Shikimate 3-phosphate. ATP + Shikimate <=> ADP + Shikimate 3-phosphate (R02412, EC 2.7.1.71). Catalysed by shikimate kinase: aroK (FR932_19475).
6) Shikimate 3-phosphate <=> 5-O-(1-Carboxyvinyl)-3-phosphoshikimate. Phosphoenolpyruvate + Shikimate 3-phosphate <=> Orthophosphate + 5-O-(1-Carboxyvinyl)-3-phosphoshikimate (R03460, EC 2.5.1.19). Catalysed by 3-phosphoshikimate 1-carboxyvinyltransferase: aroA (FR932_04865).
7) 5-O-(1-Carboxyvinyl)-3-phosphoshikimate => Chorismate. 5-O-(1-Carboxyvinyl)-3-phosphoshikimate <=> Chorismate + Orthophosphate (R01714, EC 4.2.3.5). Catalysed by chorismate synthase: aroC (FR932_12600).

Tryptophan biosynthesis, chorismate => tryptophan (module M00023, complete in this genome):
1) Chorismate => Anthranilate. Chorismate + Ammonia <=> Anthranilate + Pyruvate + H2O (R00985, EC 4.1.3.27). Catalysed by anthranilate synthase component I: FR932_12490; anthranilate synthase component II: FR932_12495. Alternatively: Chorismate + L-Glutamine <=> Anthranilate + Pyruvate + L-Glutamate (R00986, EC 4.1.3.27). Catalysed by anthranilate synthase component I: FR932_12490; anthranilate synthase component II: FR932_12495.
2) Anthranilate <=> N-(5-Phospho-D-ribosyl)anthranilate. N-(5-Phospho-D-ribosyl)anthranilate + Diphosphate <=> Anthranilate + 5-Phospho-alpha-D-ribose 1-diphosphate (R01073, EC 2.4.2.18). Catalysed by anthranilate phosphoribosyltransferase: trpD (FR932_12500).
3) N-(5-Phospho-D-ribosyl)anthranilate <=> 1-(2-Carboxyphenylamino)-1-deoxy-D-ribulose 5-phosphate (R03509, EC 5.3.1.24). Catalysed by indole-3-glycerol phosphate synthase / phosphoribosylanthranilate isomerase: trpCF (FR932_12505).
4) 1-(2-Carboxyphenylamino)-1-deoxy-D-ribulose 5-phosphate <=> Indoleglycerol phosphate. 1-(2-Carboxyphenylamino)-1-deoxy-D-ribulose 5-phosphate <=> Indoleglycerol phosphate + CO2 + H2O (R03508, EC 4.1.1.48). Catalysed by indole-3-glycerol phosphate synthase / phosphoribosylanthranilate isomerase: trpCF.
5) Indoleglycerol phosphate <=> L-Tryptophan. L-Serine + Indoleglycerol phosphate <=> L-Tryptophan + D-Glyceraldehyde 3-phosphate + H2O (R02722, EC 4.2.1.20). Catalysed by tryptophan synthase alpha chain: trpA (FR932_12515); tryptophan synthase beta chain: trpB (FR932_12510).

Phenylalanine biosynthesis, chorismate => phenylpyruvate => phenylalanine (module M00024, complete in this genome):
1) Chorismate <=> Prephenate (R01715, EC 5.4.99.5). Catalysed by chorismate mutase: FR932_11870; chorismate mutase / prephenate dehydratase: pheA (FR932_00955); chorismate mutase / prephenate dehydrogenase: tyrA (FR932_00950).
2) Prephenate => Phenylpyruvate. Prephenate <=> Phenylpyruvate + H2O + CO2 (R01373, EC 4.2.1.51). Catalysed by chorismate mutase / prephenate dehydratase: pheA.
3) Phenylpyruvate <=> L-Phenylalanine. L-Phenylalanine + 2-Oxoglutarate <=> Phenylpyruvate + L-Glutamate (R00694, EC 2.6.1.57, 2.6.1.9). Catalysed by histidinol-phosphate aminotransferase: FR932_04860, hisC (FR932_06510); aromatic-amino-acid transaminase: FR932_04680.

Tyrosine biosynthesis, chorismate => HPP => tyrosine (module M00025, complete in this genome):
1) Chorismate <=> Prephenate. Reaction R01715 (FR932_11870, pheA, tyrA), as in step 1 of module M00024.
2) Prephenate <=> 3-(4-Hydroxyphenyl)pyruvate. Prephenate + NAD+ <=> 3-(4-Hydroxyphenyl)pyruvate + CO2 + NADH + H+ (R01728, EC 1.3.1.12). Catalysed by chorismate mutase / prephenate dehydrogenase: tyrA.
3) 3-(4-Hydroxyphenyl)pyruvate <=> L-Tyrosine. L-Tyrosine + 2-Oxoglutarate <=> 3-(4-Hydroxyphenyl)pyruvate + L-Glutamate (R00734, EC 2.6.1.57, 2.6.1.9). Catalysed by histidinol-phosphate aminotransferase: FR932_04860, hisC; aromatic-amino-acid transaminase: FR932_04680.

Further reactions:
- Prephenate => L-Arogenate. Oxaloacetate + L-Arogenate <=> L-Aspartate + Prephenate (R01731, EC 2.6.1.57). Catalysed by aromatic-amino-acid transaminase: FR932_04680.
- L-Arogenate => L-Phenylalanine. L-Arogenate <=> L-Phenylalanine + H2O + CO2 (R00691, EC 4.2.1.51). Catalysed by chorismate mutase / prephenate dehydratase: pheA.
- Indoleglycerol phosphate <=> Indole. Indoleglycerol phosphate <=> Indole + D-Glyceraldehyde 3-phosphate (R02340, EC 4.2.1.20). Catalysed by tryptophan synthase alpha chain: trpA; tryptophan synthase beta chain: trpB.
- Indole => L-Tryptophan. L-Serine + Indole <=> L-Tryptophan + H2O (R00674, EC 4.2.1.20). Catalysed by tryptophan synthase alpha chain: trpA; tryptophan synthase beta chain: trpB.
- L-Phenylalanine => L-Tyrosine. Tetrahydrobiopterin + L-Phenylalanine + Oxygen <=> Dihydrobiopterin + L-Tyrosine + H2O (R01795, EC 1.14.16.1). Catalysed by phenylalanine-4-hydroxylase: FR932_00860.

Compounds on the reference map, across all species:
Phosphoenolpyruvate; L-Tryptophan; L-Phenylalanine; L-Tyrosine; Anthranilate; 5-Phospho-alpha-D-ribose 1-diphosphate; Phenylpyruvate; 3,4-Dihydroxybenzoate; Chorismate; Prephenate; D-Erythrose 4-phosphate; Quinate; D-Fructose 1,6-bisphosphate; L-Aspartate 4-semialdehyde; Indole; Shikimate; 3-Hydroxybenzoate; L-Arogenate; 3-Dehydroquinate; D-Fructose 1-phosphate; 3-(4-Hydroxyphenyl)pyruvate; 5-O-(1-Carboxyvinyl)-3-phosphoshikimate; 1-(2-Carboxyphenylamino)-1-deoxy-D-ribulose 5-phosphate; 3-Dehydroshikimate; Shikimate 3-phosphate; Indoleglycerol phosphate; N-(5-Phospho-D-ribosyl)anthranilate; 2-Dehydro-3-deoxy-D-arabino-heptonate 7-phosphate; 6-Deoxy-5-ketofructose 1-phosphate; 2-Amino-3,7-dideoxy-D-threo-hept-6-ulosonic acid; L-Homophenylalanine; 2-Oxo-4-phenylbutyric acid; 2-Benzylmalic acid; 3-Benzylmalic acid; (4R,5R)-4,5-Dihydroxycyclohexa-1(6),2-diene-1-carboxylate

Modules complete in this genome:
- Shikimate pathway, phosphoenolpyruvate + erythrose-4P => chorismate (M00022)
- Tryptophan biosynthesis, chorismate => tryptophan (M00023)
- Phenylalanine biosynthesis, chorismate => phenylpyruvate => phenylalanine (M00024)
- Tyrosine biosynthesis, chorismate => HPP => tyrosine (M00025)

Related pathways:
- Glycolysis / Gluconeogenesis; Pentose phosphate pathway; Ubiquinone and other terpenoid-quinone biosynthesis; Tyrosine metabolism; Phenylalanine metabolism; Benzoate degradation; Tryptophan metabolism; Carbon fixation by Calvin cycle; Folate biosynthesis
